L-rhamnose metabolism in Paraburkholderia monticola

Class: Carbohydrate metabolism. Proteins placed by automatic annotation (unreviewed entries).

Member: L-rhamnose mutarotase (EC 5.1.3.32). Genes: rhaM (CI15_33630, A0A149PBR6)
  alpha-L-rhamnose = beta-L-rhamnose [RHEA:25584]
